# Fatty acid degradation - Wenzhouxiangella marina
KEGG pathway wma00071
Organism: Wenzhouxiangella marina (Prokaryotes > Bacteria > other Gammaproteobacteria > Wenzhouxiangella)
Projected from a reference pathway through KEGG orthologs, so not all of it need apply to this organism.
Only part of this genome's gene assignments is listed here.
Class: Metabolism > Lipid metabolism

[beta-Oxidation (module M00087, complete in this genome)]
Step 1: Palmitoyl-CoA => trans-Hexadec-2-enoyl-CoA. Palmitoyl-CoA + FAD <=> trans-Hexadec-2-enoyl-CoA + FADH2 (R01279, EC 1.3.8.7). Catalysed by acyl-CoA dehydrogenase: WM2015_1923.
Step 2: trans-Hexadec-2-enoyl-CoA <=> (S)-3-Hydroxyhexadecanoyl-CoA. (S)-3-Hydroxyhexadecanoyl-CoA <=> trans-Hexadec-2-enoyl-CoA + H2O (R04738, EC 4.2.1.17). Catalysed by 3-hydroxyacyl-CoA dehydrogenase / enoyl-CoA hydratase / 3-hydroxybutyryl-CoA epimerase: WM2015_1564.
Step 3: (S)-3-Hydroxyhexadecanoyl-CoA <=> 3-Oxopalmitoyl-CoA. (S)-3-Hydroxyhexadecanoyl-CoA + NAD+ <=> 3-Oxopalmitoyl-CoA + NADH + H+ (R04737, EC 1.1.1.35). Catalysed by 3-hydroxyacyl-CoA dehydrogenase / enoyl-CoA hydratase / 3-hydroxybutyryl-CoA epimerase: WM2015_1564; 3-hydroxyacyl-CoA dehydrogenase: WM2015_1915.
Step 4: 3-Oxopalmitoyl-CoA <=> Tetradecanoyl-CoA + Acetyl-CoA. Tetradecanoyl-CoA + Acetyl-CoA <=> CoA + 3-Oxopalmitoyl-CoA (R03991, EC 2.3.1.16). Catalysed by acetyl-CoA acyltransferase: WM2015_1916.
Step 5: Tetradecanoyl-CoA => trans-Tetradec-2-enoyl-CoA. Tetradecanoyl-CoA + FAD <=> trans-Tetradec-2-enoyl-CoA + FADH2 (R03990, EC 1.3.8.7). Catalysed by acyl-CoA dehydrogenase: WM2015_1923.
Step 6: trans-Tetradec-2-enoyl-CoA <=> (S)-3-Hydroxytetradecanoyl-CoA. (S)-3-Hydroxytetradecanoyl-CoA <=> trans-Tetradec-2-enoyl-CoA + H2O (R04740, EC 4.2.1.17). Catalysed by 3-hydroxyacyl-CoA dehydrogenase / enoyl-CoA hydratase / 3-hydroxybutyryl-CoA epimerase: WM2015_1564.
Step 7: (S)-3-Hydroxytetradecanoyl-CoA <=> 3-Oxotetradecanoyl-CoA. (S)-3-Hydroxytetradecanoyl-CoA + NAD+ <=> 3-Oxotetradecanoyl-CoA + NADH (R04739, EC 1.1.1.35). Catalysed by 3-hydroxyacyl-CoA dehydrogenase / enoyl-CoA hydratase / 3-hydroxybutyryl-CoA epimerase: WM2015_1564; 3-hydroxyacyl-CoA dehydrogenase: WM2015_1915.
Step 8: 3-Oxotetradecanoyl-CoA <=> Lauroyl-CoA + Acetyl-CoA. Lauroyl-CoA + Acetyl-CoA <=> CoA + 3-Oxotetradecanoyl-CoA (R03858, EC 2.3.1.16). Catalysed by acetyl-CoA acyltransferase: WM2015_1916.
Step 9: Lauroyl-CoA => 2-trans-Dodecenoyl-CoA. Lauroyl-CoA + FAD <=> 2-trans-Dodecenoyl-CoA + FADH2 (R03857, EC 1.3.8.7). Catalysed by acyl-CoA dehydrogenase: WM2015_1923.
Step 10: 2-trans-Dodecenoyl-CoA <=> (S)-3-Hydroxydodecanoyl-CoA. (S)-3-Hydroxydodecanoyl-CoA <=> 2-trans-Dodecenoyl-CoA + H2O (R04170, EC 4.2.1.17). Catalysed by 3-hydroxyacyl-CoA dehydrogenase / enoyl-CoA hydratase / 3-hydroxybutyryl-CoA epimerase: WM2015_1564.
Step 11: (S)-3-Hydroxydodecanoyl-CoA <=> 3-Oxododecanoyl-CoA. (S)-3-Hydroxydodecanoyl-CoA + NAD+ <=> 3-Oxododecanoyl-CoA + NADH + H+ (R04741, EC 1.1.1.35). Catalysed by 3-hydroxyacyl-CoA dehydrogenase / enoyl-CoA hydratase / 3-hydroxybutyryl-CoA epimerase: WM2015_1564; 3-hydroxyacyl-CoA dehydrogenase: WM2015_1915.
Step 12: 3-Oxododecanoyl-CoA <=> Decanoyl-CoA + Acetyl-CoA. Decanoyl-CoA + Acetyl-CoA <=> CoA + 3-Oxododecanoyl-CoA (R04742, EC 2.3.1.16). Catalysed by acetyl-CoA acyltransferase: WM2015_1916.
Step 13: Decanoyl-CoA => trans-Dec-2-enoyl-CoA. Decanoyl-CoA + FAD <=> trans-Dec-2-enoyl-CoA + FADH2 (R04754, EC 1.3.8.7). Catalysed by acyl-CoA dehydrogenase: WM2015_1923.
Step 14: trans-Dec-2-enoyl-CoA <=> (S)-Hydroxydecanoyl-CoA. (S)-Hydroxydecanoyl-CoA <=> trans-Dec-2-enoyl-CoA + H2O (R04744, EC 4.2.1.17). Catalysed by 3-hydroxyacyl-CoA dehydrogenase / enoyl-CoA hydratase / 3-hydroxybutyryl-CoA epimerase: WM2015_1564.
Step 15: (S)-Hydroxydecanoyl-CoA <=> 3-Oxodecanoyl-CoA. (S)-Hydroxydecanoyl-CoA + NAD+ <=> 3-Oxodecanoyl-CoA + NADH + H+ (R04743, EC 1.1.1.35). Catalysed by 3-hydroxyacyl-CoA dehydrogenase: WM2015_1915.
Step 16: 3-Oxodecanoyl-CoA <=> Octanoyl-CoA + Acetyl-CoA. Octanoyl-CoA + Acetyl-CoA <=> CoA + 3-Oxodecanoyl-CoA (R03778, EC 2.3.1.16). Catalysed by acetyl-CoA acyltransferase: WM2015_1916.
Step 17: Octanoyl-CoA => trans-Oct-2-enoyl-CoA. Octanoyl-CoA + FAD <=> trans-Oct-2-enoyl-CoA + FADH2 (R03777, EC 1.3.8.7). Catalysed by acyl-CoA dehydrogenase: WM2015_1923.
Step 18: trans-Oct-2-enoyl-CoA <=> (S)-3-Hydroxyoctanoyl-CoA. (S)-3-Hydroxyoctanoyl-CoA <=> trans-Oct-2-enoyl-CoA + H2O (R04746, EC 4.2.1.17). Catalysed by 3-hydroxyacyl-CoA dehydrogenase / enoyl-CoA hydratase / 3-hydroxybutyryl-CoA epimerase: WM2015_1564.
Step 19: (S)-3-Hydroxyoctanoyl-CoA <=> 3-Oxooctanoyl-CoA. (S)-3-Hydroxyoctanoyl-CoA + NAD+ <=> 3-Oxooctanoyl-CoA + NADH + H+ (R04745, EC 1.1.1.35). Catalysed by 3-hydroxyacyl-CoA dehydrogenase / enoyl-CoA hydratase / 3-hydroxybutyryl-CoA epimerase: WM2015_1564; 3-hydroxyacyl-CoA dehydrogenase: WM2015_1915.
Step 20: 3-Oxooctanoyl-CoA <=> Hexanoyl-CoA + Acetyl-CoA. Hexanoyl-CoA + Acetyl-CoA <=> CoA + 3-Oxooctanoyl-CoA (R04747, EC 2.3.1.16). Catalysed by acetyl-CoA acyltransferase: WM2015_1916.
Step 21: Hexanoyl-CoA => trans-Hex-2-enoyl-CoA. Hexanoyl-CoA + FAD <=> trans-Hex-2-enoyl-CoA + FADH2 (R04751, EC 1.3.8.7). Catalysed by acyl-CoA dehydrogenase: WM2015_1923.
Step 22: trans-Hex-2-enoyl-CoA <=> (S)-Hydroxyhexanoyl-CoA. (S)-Hydroxyhexanoyl-CoA <=> trans-Hex-2-enoyl-CoA + H2O (R04749, EC 4.2.1.17). Catalysed by 3-hydroxyacyl-CoA dehydrogenase / enoyl-CoA hydratase / 3-hydroxybutyryl-CoA epimerase: WM2015_1564.
Step 23: (S)-Hydroxyhexanoyl-CoA <=> 3-Oxohexanoyl-CoA. (S)-Hydroxyhexanoyl-CoA + NAD+ <=> 3-Oxohexanoyl-CoA + NADH + H+ (R04748, EC 1.1.1.35). Catalysed by 3-hydroxyacyl-CoA dehydrogenase / enoyl-CoA hydratase / 3-hydroxybutyryl-CoA epimerase: WM2015_1564; 3-hydroxyacyl-CoA dehydrogenase: WM2015_1915.
Step 24: 3-Oxohexanoyl-CoA <=> Butanoyl-CoA + Acetyl-CoA. Acetyl-CoA + Butanoyl-CoA <=> CoA + 3-Oxohexanoyl-CoA (R01177, EC 2.3.1.16, 2.3.1.9). Catalysed by acetyl-CoA C-acetyltransferase: WM2015_1563, WM2015_2204; acetyl-CoA acyltransferase: WM2015_1916.
Step 25: Butanoyl-CoA => Crotonoyl-CoA. Butanoyl-CoA + FAD <=> FADH2 + Crotonoyl-CoA (R01175, EC 1.3.8.7). Catalysed by acyl-CoA dehydrogenase: WM2015_1923.
Step 26: Crotonoyl-CoA <=> (S)-3-Hydroxybutanoyl-CoA. (S)-3-Hydroxybutanoyl-CoA <=> Crotonoyl-CoA + H2O (R03026, EC 4.2.1.17). Catalysed by 3-hydroxyacyl-CoA dehydrogenase / enoyl-CoA hydratase / 3-hydroxybutyryl-CoA epimerase: WM2015_1564.
Step 27: (S)-3-Hydroxybutanoyl-CoA <=> Acetoacetyl-CoA. (S)-3-Hydroxybutanoyl-CoA + NAD+ <=> Acetoacetyl-CoA + NADH + H+ (R01975, EC 1.1.1.35). Catalysed by 3-hydroxyacyl-CoA dehydrogenase / enoyl-CoA hydratase / 3-hydroxybutyryl-CoA epimerase: WM2015_1564; 3-hydroxyacyl-CoA dehydrogenase: WM2015_1915.
Step 28: Acetoacetyl-CoA <=> Acetyl-CoA. 2 Acetyl-CoA <=> CoA + Acetoacetyl-CoA (R00238, EC 2.3.1.16, 2.3.1.9). Catalysed by acetyl-CoA C-acetyltransferase: WM2015_1563, WM2015_2204; acetyl-CoA acyltransferase: WM2015_1916.

[Further reactions]
Hexadecanoic acid <=> Palmitoyl-CoA. ATP + Hexadecanoic acid + CoA <=> AMP + Palmitoyl-CoA + Diphosphate (R01280, EC 6.2.1.3). Catalysed by long-chain-fatty-acid---CoA ligase: WM2015_1485, WM2015_1581.
(S)-3-Hydroxybutanoyl-CoA <=> (R)-3-Hydroxybutanoyl-CoA (R03276, EC 5.1.2.3). Catalysed by 3-hydroxyacyl-CoA dehydrogenase / enoyl-CoA hydratase / 3-hydroxybutyryl-CoA epimerase: WM2015_1564.
Glutaryl-CoA => Crotonoyl-CoA. Glutaryl-CoA + FAD <=> FADH2 + Crotonoyl-CoA + CO2 (R02487, EC 1.3.8.6). Catalysed by glutaryl-CoA dehydrogenase: WM2015_1338.
cis,cis-3,6-Dodecadienoyl-CoA <=> trans,cis-Lauro-2,6-dienoyl-CoA (R04756, EC 5.3.3.8). Catalysed by Delta3-Delta2-enoyl-CoA isomerase: WM2015_2002.
Primary alcohol <=> Aldehyde. Primary alcohol + NAD+ <=> Aldehyde + NADH + H+ (R00623, EC 1.1.1.1). Catalysed by S-(hydroxymethyl)glutathione dehydrogenase / alcohol dehydrogenase: WM2015_1963; alcohol dehydrogenase, propanol-preferring: WM2015_1228.
Aldehyde <=> Fatty acid. Aldehyde + NAD+ + H2O <=> Fatty acid + NADH + H+ (R00631, EC 1.2.1.3). Catalysed by aldehyde dehydrogenase (NAD+): WM2015_1981.
Fatty acid => omega-Hydroxy fatty acid. Fatty acid + Oxygen + 2 Reduced rubredoxin + 2 H+ <=> omega-Hydroxy fatty acid + 2 Oxidized rubredoxin + H2O (R01347, EC 1.14.15.3). Catalysed by alkane 1-monooxygenase: WM2015_2247.
Reduced rubredoxin + Alkane => Primary alcohol + Oxidized rubredoxin. Alkane + 2 Reduced rubredoxin + Oxygen + 2 H+ <=> 2 Oxidized rubredoxin + Primary alcohol + H2O (R02281, EC 1.14.15.3). Catalysed by alkane 1-monooxygenase: WM2015_2247.

[Modules complete in this genome]
beta-Oxidation, acyl-CoA synthesis (M00086)
beta-Oxidation (M00087)
